Organism: Arthrobacter subterraneus. Proteins placed by automatic annotation (unreviewed entries).

Sub-pathway: 5-aminolevulinate from L-glutamyl-tRNA(Glu)
Step 1 of 2: glutamyl-tRNA reductase (EC 1.2.1.70). Genes: hemA (SAMN04488693_10194, A0A1G8BYD2)
  (S)-4-amino-5-oxopentanoate + tRNA(Glu) + NADP(+) = L-glutamyl-tRNA(Glu) + NADPH + H(+) [RHEA:12344]
Step 2 of 2: glutamate-1-semialdehyde 2,1-aminomutase (EC 5.4.3.8). Genes: hemL (SAMN04488693_10186, A0A1G8BX80)
  (S)-4-amino-5-oxopentanoate = 5-aminolevulinate [RHEA:14265]

Sub-pathway: coproporphyrinogen-III from 5-aminolevulinate
Step 1 of 4: porphobilinogen synthase (EC 4.2.1.24). Genes: SAMN04488693_10187 (A0A1G8BYU7)
  2 5-aminolevulinate = porphobilinogen + 2 H2O + H(+) [RHEA:24064]
Step 3 of 4: uroporphyrinogen-III synthase (EC 4.2.1.75). Genes: SAMN04488693_10188 (A0A1G8BXK7)
  hydroxymethylbilane = uroporphyrinogen III + H2O [RHEA:18965]
Step 4 of 4: uroporphyrinogen decarboxylase (EC 4.1.1.37). Genes: hemE (SAMN04488693_10193, A0A1G8BZG3)
  uroporphyrinogen III + 4 H(+) = coproporphyrinogen III + 4 CO2 [RHEA:19865]

Pathway: protoporphyrin-IX biosynthesis (porphyrin-containing compound metabolism) in Arthrobacter subterraneus.
